Pathway: Styrene degradation - Ruminiclostridium papyrosolvens
KEGG pathway rpay00643
Organism: Ruminiclostridium papyrosolvens (Prokaryotes > Bacteria > Clostridia > Ruminiclostridium)
Genes are placed on KEGG's reference pathway by orthology. The organism may not use every step.
Class: Metabolism > Xenobiotics biodegradation and metabolism

## Reactions
* Acrylamide => Acrylic acid. Acrylic acid + Ammonia <=> Acrylamide + H2O (R05551, EC 3.5.1.4). Catalysed by amidase: P0092_18955.
* 2-Phenylacetamide => Phenylacetic acid. 2-Phenylacetamide + H2O <=> Phenylacetic acid + Ammonia (R02540, EC 3.5.1.4). Catalysed by amidase: P0092_18955.
